# Peptidoglycan biosynthesis - Edwardsiella sp. LADL05-105
KEGG pathway edl00550
Organism: Edwardsiella sp. LADL05-105 (Prokaryotes > Bacteria > Enterobacteria > Edwardsiella)
Projected from a reference pathway through KEGG orthologs, so not all of it need apply to this organism.
Class: Metabolism > Glycan biosynthesis and metabolism

Peptidoglycan is a macromolecule made of long aminosugar strands cross-linked by short peptides. It forms the cell wall in bacteria surrounding the cytoplasmic membrane. The glycan strands are typically comprised of repeating N-acetylglucosamine (GlcNAc) and N-acetylmuramic acid (MurNAc) disaccharides. Each MurNAc is linked to a peptide of three to five amino acid residues. Disaccharide subunits are first assembled on the cytoplasmic side of the bacterial membrane on a polyisoprenoid anchor (lipid I and II). Polymerization of disaccharide subunits by transglycosylases and cross-linking of glycan strands by transpeptidases occur on the other side of the membrane. Bacterial cell wall biosynthesis inhibitors form a major class of antibiotics.

Reactions:
- UDP-N-acetyl-alpha-D-glucosamine => UDP-N-acetyl-3-(1-carboxyvinyl)-D-glucosamine. Phosphoenolpyruvate + UDP-N-acetyl-alpha-D-glucosamine <=> UDP-N-acetyl-3-(1-carboxyvinyl)-D-glucosamine + Orthophosphate (R00660, EC 2.5.1.7). Catalysed by UDP-N-acetylglucosamine 1-carboxyvinyltransferase: murA (AAZ33_02395).
- UDP-N-acetyl-3-(1-carboxyvinyl)-D-glucosamine => UDP-N-acetylmuramate. UDP-N-acetylmuramate + NAD+ <=> UDP-N-acetyl-3-(1-carboxyvinyl)-D-glucosamine + NADH + H+ (R03191, EC 1.3.1.98). Catalysed by UDP-N-acetylmuramate dehydrogenase: murB (AAZ33_00715).
- UDP-N-acetylmuramate => UDP-N-acetylmuramoyl-L-alanine. ATP + UDP-N-acetylmuramate + L-Alanine <=> ADP + Orthophosphate + UDP-N-acetylmuramoyl-L-alanine (R03193, EC 6.3.2.8). Catalysed by UDP-N-acetylmuramate--alanine ligase: murC (AAZ33_03025).
- UDP-N-acetylmuramoyl-L-alanine => UDP-N-acetylmuramoyl-L-alanyl-D-glutamate. ATP + UDP-N-acetylmuramoyl-L-alanine + D-Glutamate <=> ADP + Orthophosphate + UDP-N-acetylmuramoyl-L-alanyl-D-glutamate (R02783, EC 6.3.2.9). Catalysed by UDP-N-acetylmuramoylalanine--D-glutamate ligase: murD (AAZ33_03010).
- UDP-N-acetylmuramoyl-L-alanyl-gamma-D-glutamyl-L-lysine + D-Alanyl-D-alanine => UDPMurNAc(oyl-L-Ala-D-gamma-Glu-L-Lys-D-Ala-D-Ala). ATP + UDP-N-acetylmuramoyl-L-alanyl-gamma-D-glutamyl-L-lysine + D-Alanyl-D-alanine <=> ADP + Orthophosphate + UDPMurNAc(oyl-L-Ala-D-gamma-Glu-L-Lys-D-Ala-D-Ala) (R04573, EC 6.3.2.10). Catalysed by UDP-N-acetylmuramoyl-tripeptide--D-alanyl-D-alanine ligase: murF (AAZ33_03000).
- UDPMurNAc(oyl-L-Ala-D-gamma-Glu-L-Lys-D-Ala-D-Ala) + di-trans,poly-cis-Undecaprenyl phosphate => MurAc(oyl-L-Ala-D-gamma-Glu-L-Lys-D-Ala-D-Ala)-diphospho-undecaprenol. UDPMurNAc(oyl-L-Ala-D-gamma-Glu-L-Lys-D-Ala-D-Ala) + di-trans,poly-cis-Undecaprenyl phosphate <=> UMP + MurAc(oyl-L-Ala-D-gamma-Glu-L-Lys-D-Ala-D-Ala)-diphospho-undecaprenol (R05629, EC 2.7.8.13). Catalysed by phospho-N-acetylmuramoyl-pentapeptide-transferase: mraY (AAZ33_03005).
- MurAc(oyl-L-Ala-D-gamma-Glu-L-Lys-D-Ala-D-Ala)-diphospho-undecaprenol => Undecaprenyl-diphospho-N-acetylmuramoyl-(N-acetylglucosamine)-L-alanyl-gamma-D-glutamyl-L-lysyl-D-alanyl-D-alanine. MurAc(oyl-L-Ala-D-gamma-Glu-L-Lys-D-Ala-D-Ala)-diphospho-undecaprenol + UDP-N-acetyl-alpha-D-glucosamine <=> Undecaprenyl-diphospho-N-acetylmuramoyl-(N-acetylglucosamine)-L-alanyl-gamma-D-glutamyl-L-lysyl-D-alanyl-D-alanine + UDP (R05662, EC 2.4.1.227). Catalysed by UDP-N-acetylglucosamine--N-acetylmuramyl-(pentapeptide) pyrophosphoryl-undecaprenol N-acetylglucosamine transferase: murG (AAZ33_03020).
- UDP-N-acetylmuramoyl-L-alanyl-D-glutamate => UDP-N-acetylmuramoyl-L-alanyl-gamma-D-glutamyl-meso-2,6-diaminopimelate. ATP + UDP-N-acetylmuramoyl-L-alanyl-D-glutamate + meso-2,6-Diaminoheptanedioate <=> ADP + Orthophosphate + UDP-N-acetylmuramoyl-L-alanyl-gamma-D-glutamyl-meso-2,6-diaminopimelate (R02788, EC 6.3.2.13). Catalysed by UDP-N-acetylmuramoyl-L-alanyl-D-glutamate--2,6-diaminopimelate ligase: murE (AAZ33_02995).
- UDP-N-acetylmuramoyl-L-alanyl-gamma-D-glutamyl-meso-2,6-diaminopimelate + D-Alanyl-D-alanine => UDP-N-acetylmuramoyl-L-alanyl-D-glutamyl-6-carboxy-L-lysyl-D-alanyl-D-alanine. ATP + UDP-N-acetylmuramoyl-L-alanyl-gamma-D-glutamyl-meso-2,6-diaminopimelate + D-Alanyl-D-alanine <=> ADP + Orthophosphate + UDP-N-acetylmuramoyl-L-alanyl-D-glutamyl-6-carboxy-L-lysyl-D-alanyl-D-alanine (R04617, EC 6.3.2.10). Catalysed by UDP-N-acetylmuramoyl-tripeptide--D-alanyl-D-alanine ligase: murF.
- UDP-N-acetylmuramoyl-L-alanyl-D-glutamyl-6-carboxy-L-lysyl-D-alanyl-D-alanine + di-trans,poly-cis-Undecaprenyl phosphate => Undecaprenyl-diphospho-N-acetylmuramoyl-L-alanyl-D-glutamyl-meso-2,6-diaminopimeloyl-D-alanyl-D-alanine. UDP-N-acetylmuramoyl-L-alanyl-D-glutamyl-6-carboxy-L-lysyl-D-alanyl-D-alanine + di-trans,poly-cis-Undecaprenyl phosphate <=> UMP + Undecaprenyl-diphospho-N-acetylmuramoyl-L-alanyl-D-glutamyl-meso-2,6-diaminopimeloyl-D-alanyl-D-alanine (R05630, EC 2.7.8.13). Catalysed by phospho-N-acetylmuramoyl-pentapeptide-transferase: mraY.
- Undecaprenyl-diphospho-N-acetylmuramoyl-L-alanyl-D-glutamyl-meso-2,6-diaminopimeloyl-D-alanyl-D-alanine => Undecaprenyl-diphospho-N-acetylmuramoyl-(N-acetylglucosamine)-L-alanyl-D-glutamyl-meso-2,6-diaminopimeloyl-D-alanyl-D-alanine. Undecaprenyl-diphospho-N-acetylmuramoyl-L-alanyl-D-glutamyl-meso-2,6-diaminopimeloyl-D-alanyl-D-alanine + UDP-N-acetyl-alpha-D-glucosamine <=> Undecaprenyl-diphospho-N-acetylmuramoyl-(N-acetylglucosamine)-L-alanyl-D-glutamyl-meso-2,6-diaminopimeloyl-D-alanyl-D-alanine + UDP (R05032, EC 2.4.1.227). Catalysed by UDP-N-acetylglucosamine--N-acetylmuramyl-(pentapeptide) pyrophosphoryl-undecaprenol N-acetylglucosamine transferase: murG.
- UDP-N-acetyl-3-(1-carboxyvinyl)-D-glucosamine => UDP-N-acetylmuramate. UDP-N-acetylmuramate + NADP+ <=> UDP-N-acetyl-3-(1-carboxyvinyl)-D-glucosamine + NADPH + H+ (R03192, EC 1.3.1.98). Catalysed by UDP-N-acetylmuramate dehydrogenase: murB.
- D-Alanine <=> D-Alanyl-D-alanine. ATP + 2 D-Alanine <=> ADP + Orthophosphate + D-Alanyl-D-alanine (R01150, EC 6.3.2.4). Catalysed by D-alanine-D-alanine ligase: AAZ33_03030, ddlA (AAZ33_17560).
- trans,trans-Farnesyl diphosphate => di-trans,poly-cis-Undecaprenyl diphosphate. trans,trans-Farnesyl diphosphate + 8 Isopentenyl diphosphate <=> di-trans,poly-cis-Undecaprenyl diphosphate + 8 Diphosphate (R06447, EC 2.5.1.31). Catalysed by undecaprenyl diphosphate synthase: ispU (AAZ33_03510).
- di-trans,poly-cis-Undecaprenyl diphosphate => di-trans,poly-cis-Undecaprenyl phosphate. di-trans,poly-cis-Undecaprenyl diphosphate + H2O <=> di-trans,poly-cis-Undecaprenyl phosphate + Orthophosphate (R05627, EC 3.6.1.27). Catalysed by undecaprenyl-diphosphatase: bacA (AAZ33_02140); undecaprenyl-diphosphatase: ybjG (AAZ33_11780).

Other genes on the map:
- AAZ33_02990: peptidoglycan glycosyltransferase FtsI [K03587; EC 3.4.16.4]
- AAZ33_06890: peptidoglycan synthase [K03587; EC 3.4.16.4]
- ftsW (AAZ33_03015): cell division protein FtsW [K03588; EC 2.4.99.28]
- mtgA (AAZ33_02500): monofunctional biosynthetic peptidoglycan transglycosylase [K03814; EC 2.4.99.28]
- mrcB (AAZ33_03295): bifunctional glycosyl transferase/transpeptidase [K05365; EC 2.4.99.28, 3.4.16.4]
- mrcA (AAZ33_17065): peptidoglycan glycosyltransferase/peptidoglycan DD-transpeptidase MrcA [K05366; EC 2.4.99.28, 3.4.16.4]
- mrdA (AAZ33_08185): penicillin-binding protein 2 [K05515; EC 3.4.16.4]
- mrdA (AAZ33_14000): peptidoglycan DD-transpeptidase MrdA [K05515; EC 3.4.16.4]
- mrdB (AAZ33_14005): peptidoglycan glycosyltransferase [K05837; EC 2.4.99.28]
- AAZ33_04850: serine hydrolase [K07258; EC 3.4.16.4]
- AAZ33_11800: serine hydrolase [K07258; EC 3.4.16.4]
- dacA (AAZ33_14015): D-alanyl-D-alanine carboxypeptidase DacA [K07258; EC 3.4.16.4]
- dacB (AAZ33_01815): serine-type D-Ala-D-Ala carboxypeptidase [K07259; EC 3.4.16.4, 3.4.21.-]
